Coenzyme A biosynthesis in Thiorhodococcus minor

Class: Cofactor biosynthesis. Proteins placed by automatic annotation (unreviewed entries).

Sub-pathway: CoA from (R)-pantothenate
Step 1 of 5: pantothenate kinase (EC 2.7.1.33). Genes: coaX (G3446_25425, A0A6M0K791)
  (R)-pantothenate + ATP = (R)-4'-phosphopantothenate + ADP + H(+) [RHEA:16373]
Step 3 of 5: phosphopantothenoylcysteine decarboxylase (EC 4.1.1.36); phosphopantothenate--cysteine ligase (CTP) (EC 6.3.2.5). Genes: coaBC (G3446_06680, A0A6M0JYY2)
  N-[(R)-4-phosphopantothenoyl]-L-cysteine + H(+) = (R)-4'-phosphopantetheine + CO2 [RHEA:16793]
  (R)-4'-phosphopantothenate + L-cysteine + CTP = N-[(R)-4-phosphopantothenoyl]-L-cysteine + CMP + diphosphate + H(+) [RHEA:19397]
Step 4 of 5: pantetheine-phosphate adenylyltransferase (EC 2.7.7.3). Genes: coaD (G3446_12995, A0A6M0K3A0)
  (R)-4'-phosphopantetheine + ATP + H(+) = 3'-dephospho-CoA + diphosphate [RHEA:19801]
Step 5 of 5: dephospho-CoA kinase (EC 2.7.1.24). Genes: coaE (G3446_17045, A0A6M0K5E4)
  3'-dephospho-CoA + ATP = ADP + CoA + H(+) [RHEA:18245]
